Organism: Tannockella kyphosi BP52G, genome GCF_021054785.1 (Erysipelotrichia); 7 of 9 orthologous groups of one pathway present.

- SecA, Preprotein translocase subunit SecA (COG0653): LRR82_RS01345 (WP_249029725.1, 874 aa)
- SecE, Preprotein translocase subunit SecE (COG0690): LRR82_RS09430 (WP_249029178.1, 62 aa)
- SecG, Protein translocase subunit SecG (COG1314): LRR82_RS07930 (WP_249028897.1, 76 aa)
- SecY, Preprotein translocase subunit SecY (COG0201): LRR82_RS00140 (WP_249029498.1, 432 aa)
- Srp, Signal recognition particle GTPase Srp/Ffh (COG0541): LRR82_RS05290 (WP_249030488.1, 462 aa)
- FtsY, Signal recognition particle GTPase FtsY (COG0552): LRR82_RS05300 (WP_249030490.1, 326 aa)
- YidC, Membrane protein insertase Oxa1/YidC/SpoIIIJ (COG0706): LRR82_RS09920 (WP_249029277.1, 297 aa)
Not found in this genome: SecB (COG1952), Oxa1 (COG1422)

Pathway or system: Sec pathway.
